Spermidine biosynthesis in Mixta theicola

Class: Amine and polyamine biosynthesis. Proteins placed by automatic annotation (unreviewed entries).

Sub-pathway: spermidine from putrescine
Step 1 of 1: spermidine synthase (EC 2.5.1.16). Genes: speE (COO59_11390, A0A2K1Q9C3)
  S-adenosyl 3-(methylsulfanyl)propylamine + putrescine = S-methyl-5'-thioadenosine + spermidine + H(+) [RHEA:12721]
